superpathway of scopolin and esculin biosynthesis

Organism: Oryza meridionalis
Source: OmeridionalisCyc enzyme list, placed on PMN pathways by enzyme name (computationally predicted pathway/genome database)

Reactions in order:
[phenylpropanoid biosynthesis, initial reactions]
1. L-phenylalanine => trans-cinnamate + ammonium (EC 4.3.1.25, 4.3.1.24; PHENYLALANINE-AMMONIA-LYASE-RXN)
   enzyme: phenylalanine ammonia-lyase, encoded by OMERI12G09850, OMERI07G12970, OMERI02G24220, OMERI02G24230, OMERI02G24240, OMERI02G24250, OMERI04G15700, OMERI04G15720, OMERI05G15010
2. H+ + trans-cinnamate + dioxygen + NADPH => H2O + NADP+ + 4-coumarate (EC 1.14.13.11; TRANS-CINNAMATE-4-MONOOXYGENASE-RXN)
   enzyme: cinnamate 4-hydroxylase, encoded by OMERI02G15790, OMERI02G15800, OMERI03G32000, OMERI01G32430
3. 4-coumarate => (E)-2,4-dihydroxycinnamate (EC 1; RXN-14167)
   no enzyme is linked to this step in the database
4. (E)-2,4-dihydroxycinnamate => (Z)-2,4-dihydroxycinnamate (EC 5.2; RXN-14166)
   no enzyme is linked to this step in the database
5. (Z)-2,4-dihydroxycinnamate => umbelliferone (RXN-14168)
   no enzyme is linked to this step in the database
6. umbelliferone => esculetin (RXN-14165)
   no enzyme is linked to this step in the database
7. S-adenosyl-L-methionine + esculetin => scopoletin + S-adenosyl-L-homocysteine + H+ (EC 2.1.1; RXN-13473)
   no enzyme is linked to this step in the database
8. H+ + 4-coumarate + NADPH + dioxygen => trans-caffeate + H2O + NADP+ (EC 1.14.14.96; RXN-1103)
   enzyme: 4-coumarte,NADPH:oxygen oxidoreductase (3-hydroxylating), encoded by OMERI05G19260, OMERI10G03790
   follows step 2
9. S-adenosyl-L-methionine + trans-caffeate => H+ + ferulate + S-adenosyl-L-homocysteine (EC 2.1.1.68; RXN-1104)
   enzyme: caffeate O-methyltransferase, encoded by OMERI08G03440
10. ferulate + 2-oxoglutarate + dioxygen => (E)-6'-hydroxyferulate + succinate + CO2 (RXN-14071)
   no enzyme is linked to this step in the database
11. (E)-6'-hydroxyferulate => (Z)-6'-hydroxyferulate (EC 5.2; RXN-14070)
   no enzyme is linked to this step in the database
12. (Z)-6'-hydroxyferulate => scopoletin (RXN-14072)
   no enzyme is linked to this step in the database
13. UDP-α-D-glucose + scopoletin => H+ + scopolin + UDP (EC 2.4.1.128; SCOPOLETIN-GLUCOSYLTRANSFERASE-RXN)
   no enzyme is linked to this step in the database
   follows step 7
14. esculetin + D-glucopyranose <=> esculin + H2O (EC 2.4.1; RXN-13470)
   no enzyme is linked to this step in the database
   follows step 6

Genes (16): OMERI12G09850, OMERI07G12970, OMERI02G24220, OMERI02G24230, OMERI02G24240, OMERI02G24250, OMERI04G15700, OMERI04G15720, OMERI05G15010, OMERI02G15790, OMERI02G15800, OMERI03G32000, OMERI01G32430, OMERI05G19260, OMERI10G03790, OMERI08G03440

Identifier: PWY-7186
Synonyms: post-harvest physiological deterioration hydroxycoumarin and hydrocycoumarin glucoside biosynthesis; PPD hydroxycoumarin and hydrocycoumarin glucoside biosynthesis
Pathway class: Coumarins Biosynthesis
Sub-pathways: phenylpropanoid biosynthesis, initial reactions

Summary (from the reference record of this pathway):
General Background In cassava, rapid post-harvest physiological deterioration (PPD) causes significant losses for farmers each year. Cassava is an important staple food crop in developing countries and serves as the second highest source of calories in sub-Saharan Africa. Unfortunately, around a quarter of the annual cassava crop can be lost due to PPD in Africa [PMID 21526968]. Therefore, efforts are underway to characterize the biochemical pathways that contribute to PPD. The formation of scopolin,scopoletin, esculin, and esculetin begins in cassava plants shortly after they are cut and there is strong evidence that scopoletin contributes to the deterioration of cassava tubers. Scopoletin (7-hydroxy-6-methoxy coumarin) is a hydroxycoumarin. It is found in a number of plant species including Arabidopsis, cassava, sweet potato, sunflower, cotton and tobacco [PMID 19004461, 18547395]. Scopoletin is thought to be involved in plant defense responses. In tobacco, accumulation of scopoletin was shown to strongly correlate with tobacco mosaic virus-induced localized acquired resistance [PMID 12060240]. Scopoletin appears to have many pharmacological effects as well, such as antidepressant [PMID 20599906], anti-arthritic [PMID 21078410],and anti-gastro-esophageal inflammatory [PMID 21163341]. It may also help to ameliorate insulin resistance [PMID 20886413] treat of hypertriglyceridemia [PMID 17786283]. In addition, it was also shown to have antitermite activity [PMID 20563628]. About This Pathway Despite the importance of this pathway for plant and human health, many details on the reactions and enzymes involved in scopolin and scopoletin biosynythesis remain unclear, and may differ between different species. The first reaction, presumably catalyzed by a phenylalanine ammonia lyase in cassava, is likely found in all species. However, the downstream reactions including hydroxylations, isomerizations, etc., are generally less-well characterized and likely less conserved. For instance, genetic and biochemical evidence in Arabidopsis support the conclusion that in this species scopoletin is derived from feruloyl-CoA, not ferulate [PMID 18547395], as shown in the scopoletin biosynthesis parthway. However, experiments carried out using isotopically labeled substrates did not reveal a CoA dependence for scopolin biosynthesis in cassava as depicted in this pathway [PMID 19004461]. At least three different biosynthetic routes for scopolin have been suggested [PMID 19004461] however, isotopic feeding experiments reveal that the dominant pathway for scopolin biosynthesis proceeds through ferulate. In contrast, esculetin and esculin are primarily made via 2'4'-dihydroxycinnamate. Only a small amount of esculetin is methylated to form scopoletin in Manihot esculenta [PMID 19004461].
